# RNA processing > RNA homeostasis > NGD No-Go Decay

Organism: Solanum lycopersicum
Source: MapMan bin assignment (MapMan store resource 539)

RNA processing > RNA homeostasis > NGD No-Go Decay > DOM34-HBS1 aberrant mRNA detection complex (4):
PELOTA, Solyc03g119290, Solyc10g083770, Solyc12g036410

RNA processing > RNA homeostasis > NGD No-Go Decay > Ribosome-associated Quality Control (RQC) complex (3):
- Solyc01g057840
- Solyc01g057850
- Solyc08g016090

RNA processing > RNA homeostasis > NGD No-Go Decay > peptidyl-tRNA hydrolase (VMS1) (1):
LOC101256416

Identifier: 16.4.7
Parent bin: RNA processing > RNA homeostasis
Child terms with annotated genes: RNA processing > RNA homeostasis > NGD No-Go Decay > DOM34-HBS1 aberrant mRNA detection complex (4); RNA processing > RNA homeostasis > NGD No-Go Decay > Ribosome-associated Quality Control (RQC) complex (3); RNA processing > RNA homeostasis > NGD No-Go Decay > peptidyl-tRNA hydrolase (VMS1) (1)
